Organism: Brassica oleracea
Source: MapMan bin assignment (PLAZA 5.0)

Peptide chain release factor (3):
BolC4t21732H, BolC4t24567H, BolC8t51345H

Peptide chain release factor (2):
BolC4t24075H, BolC6t36945H

Ribosome recycling factor (3):
BolC3t16208H, BolC4t24536H, BolC8t51367H

MapMan bin: Protein biosynthesis > organelle machinery > translation termination
Identifier: 17.7.5
Parent bin: Protein biosynthesis > organelle machinery
Child terms with annotated genes: Protein biosynthesis > organelle machinery > translation termination > peptide chain release factor (PrfA) (3); Protein biosynthesis > organelle machinery > translation termination > peptide chain release factor (PrfB) (2); Protein biosynthesis > organelle machinery > translation termination > ribosome recycling factor (RRF) (3)
